Bipolaris_sorokiniana_COBRApy_compatible (JorgeAEP/JorgeEspejel_MasterThesis): Selenocompound metabolism
Organism: Bipolaris sorokiniana
12 reactions and 13 genes.

- Reduced acceptor + L-Selenocysteine <-> Acceptor + L-Alanine + Hydrogen selenide in the system. L-selenocysteine selenide-lyase (L-alanine-forming) (EC 4.4.1.16), encoded by COCSADRAFT_41616 or COCSADRAFT_190852. Rhea 11635; KEGG R03599. Included by getKEGGModelForOrganism (using HMMs)
- 3 H2O + 3 NADP+ + Hydrogen selenide -> 3 NADPH + 5 H+ + Selenite in the system. hydrogen selenide:NADP+ oxidoreductase (EC 1.8.1.9), encoded by COCSADRAFT_100341 or COCSADRAFT_33850. KEGG R03596. Included by getKEGGModelForOrganism (using HMMs)
- ATP + Selenate -> Diphosphate + Adenylyl selenate in the system. ATP:selenate adenylyltransferase (EC 2.7.7.4), encoded by COCSADRAFT_139224. KEGG R04929. Included by getKEGGModelForOrganism (using HMMs)
- L-Selenocysteine + O-Phosphorylhomoserine <-> Orthophosphate + L-Selenocystathionine in the system. O-phosphorylhomoserine:selenocysteine Se-(3-amino-3-carboxypropyl)transferase; (EC 2.5.1.48), encoded by COCSADRAFT_33618. KEGG R04944. Included by getKEGGModelForOrganism (using HMMs)
- H2O + L-Selenocystathionine <-> Ammonia + Pyruvate + Selenohomocysteine in the system. selenocystathionine L-homocysteine-lyase (deaminating) (EC 4.4.1.13), encoded by COCSADRAFT_357023 or COCSADRAFT_87624. KEGG R04941. Included by getKEGGModelForOrganism (using HMMs)
- H2O + Se-Methyl-L-selenocysteine <-> Ammonia + Pyruvate + Methaneselenol in the system. Se-methyl-L-selenocysteine methaneselenol-lyase (deaminating; pyruvate-forming) (EC 4.4.1.1, 4.4.1.13), encoded by COCSADRAFT_357023 or COCSADRAFT_33846. KEGG R09366. Included by getKEGGModelForOrganism (using HMMs)
- H2O + L-Selenomethionine <-> Ammonia + 2-Oxobutanoate + Methaneselenol in the system. selenomethionine methanethiol-lyase (deaminating) (EC 4.4.1.1, 4.4.1.11), encoded by COCSADRAFT_33846 or COCSADRAFT_348605 or COCSADRAFT_87624. KEGG R04770. Included by getKEGGModelForOrganism (using HMMs)
- 5-Methyltetrahydropteroyltri-L-glutamate + Selenohomocysteine <-> Tetrahydropteroyltri-L-glutamate + L-Selenomethionine in the system. 5-methyltetrahydropteroyltri-L-glutamate:L-selenohomocysteine Se-methyltransferase (EC 2.1.1.13, 2.1.1.14), encoded by COCSADRAFT_121581. Rhea 45019; KEGG R09365. Included by getKEGGModelForOrganism (using HMMs)
- ATP + tRNA(Met) + L-Selenomethionine <-> Diphosphate + AMP + Selenomethionyl-tRNA(Met) in the system. selenomethionine:tRNAMet ligase (AMP-forming) (EC 6.1.1.10), encoded by COCSADRAFT_121626 or COCSADRAFT_122325. KEGG R04773. Included by getKEGGModelForOrganism (using HMMs)
- O-Succinyl-L-homoserine + L-Selenocysteine <-> Succinate + L-Selenocystathionine in the system. O4-succinyl-L-homoserine:L-selenocysteine Se-(3-amino-3-carboxypropyl)transferase; (EC 2.5.1.48), encoded by COCSADRAFT_33618. KEGG R04946. Included by getKEGGModelForOrganism (using HMMs)
- 2 NADPH + 2 H+ + Methylselenic acid -> 2 H2O + 2 NADP+ + Methaneselenol in the system. methaneselenol:NADP+ oxidoreductase (EC 1.8.1.9), encoded by COCSADRAFT_100341 or COCSADRAFT_33850. KEGG R09372. Included by getKEGGModelForOrganism (using HMMs)
- 4-Methylthio-2-oxobutanoic acid + Se-Methyl-L-selenocysteine -> L-Methionine + Methylselenopyruvate in the system. L-methionine:methylselenopyruvate aminotransferase (EC 2.6.1.-), encoded by COCSADRAFT_357023. KEGG R09373. Included by getKEGGModelForOrganism (using HMMs)

Genes: COCSADRAFT_100341, COCSADRAFT_33850, COCSADRAFT_41616, COCSADRAFT_190852, COCSADRAFT_33846, COCSADRAFT_348605, COCSADRAFT_87624, COCSADRAFT_121626, COCSADRAFT_122325, COCSADRAFT_139224, COCSADRAFT_357023, COCSADRAFT_33618, COCSADRAFT_121581